Organism: Streptomyces mutabilis. Proteins placed by automatic annotation (unreviewed entries).

Other members. Genes: FM21_13590 (A0A086N7C8)

Pathway: hopanoid biosynthesis (secondary metabolite biosynthesis) in Streptomyces mutabilis.
